CDP-diacylglycerol biosynthesis in Anaerotignum lactatifermentans DSM 14214

Class: Phospholipid metabolism. Proteins placed by automatic annotation (unreviewed entries).

Sub-pathway: CDP-diacylglycerol from sn-glycerol 3-phosphate
Step 3 of 3: phosphatidate cytidylyltransferase (EC 2.7.7.41). Genes: SAMN02745138_02601 (A0A1M6WJK5)
  a 1,2-diacyl-sn-glycero-3-phosphate + CTP + H(+) = a CDP-1,2-diacyl-sn-glycerol + diphosphate [RHEA:16229]
